Carbohydrate-active enzymes of one genome, by CAZy family (locus or protein name [GenBank protein]).
Glycoside Hydrolases (GH) in 62 proteins; GlycosylTransferases (GT) in 42 proteins; Polysaccharide Lyases (PL) in 3 proteins; Carbohydrate Esterases (CE) in 3 proteins; Auxiliary Activitys (AA) in 1 proteins; Carbohydrate-Binding Modules (CBM) in 12 proteins

GH1
  EAAG1_005425 [ATC39325.1]
GH2
  EAAG1_009920 [ATC40147.1]
  EAAG1_004345 [ATC39125.1]
  EAAG1_009240 [ATC40024.1]
  EAAG1_017565 [ATC41577.1]
GH3
  EAAG1_008915 [ATC39965.1]
  EAAG1_007605 [ATC39727.1]
  EAAG1_008255 [ATC39846.1]
  EAAG1_017145 [ATC41501.1]
GH5+CBM6
  EAAG1_003395 [ATC38950.1]
GH13
  EAAG1_009315 [ATC40039.1]
  EAAG1_017690 [ATC41600.1]
GH16
  EAAG1_018890 [ATC41826.1]
GH18
  EAAG1_015005 [ATC41092.1]
  EAAG1_018405 [ATC41737.1]
  EAAG1_009255 [ATC40027.1]
  EAAG1_015010 [ATC41093.1]
  EAAG1_007335 [ATC39674.1]
GH18+CE4+GT2
  EAAG1_003175 [ATC38910.1]
GH19
  EAAG1_014840 [ATC41060.1]
GH20
  EAAG1_013005 [ATC40725.1]
  EAAG1_017505 [ATC41566.1]
  EAAG1_000405 [ATC38380.1]
GH20+CBM32
  EAAG1_003570 [ATC38979.1]
GH23
  EAAG1_018765 [ATC41801.1]
GH25
  EAAG1_014495 [ATC40997.1]
GH27
  EAAG1_018450 [ATC41746.1]
GH29
  EAAG1_008445 [ATC39882.1]
  EAAG1_005555 [ATC39349.1]
  EAAG1_011670 [ATC40473.1]
  EAAG1_002020 [ATC38684.1]
  EAAG1_004340 [ATC39124.1]
GH29+CBM32
  EAAG1_005665 [ATC39371.1]
GH31+CBM32
  EAAG1_001265 [ATC38544.1]
GH35
  EAAG1_009740 [ATC40111.1]
GH36
  EAAG1_018475 [ATC41751.1]
GH37
  EAAG1_003915 [ATC39043.1]
GH43+CBM32
  EAAG1_001550 [ATC38600.1]
GH63
  EAAG1_001125 [ATC38517.1]
GH65
  EAAG1_003975 [ATC39055.1]
GH73
  EAAG1_004295 [ATC39115.1]
GH73+CBM50+CBM50
  EAAG1_014745 [ATC41045.1]
GH88
  EAAG1_018495 [ATC41754.1]
GH89
  EAAG1_008850 [ATC39953.1]
GH92
  EAAG1_008865 [ATC41908.1]
  EAAG1_000960 [ATC38485.1]
  EAAG1_013760 [ATC40862.1]
GH95
  EAAG1_009210 [ATC40018.1]
  EAAG1_015155 [ATC41122.1]
GH97
  EAAG1_001130 [ATC38518.1]
  EAAG1_010255 [ATC40209.1]
GH109
  EAAG1_004150 [ATC39088.1]
GH123
  EAAG1_017490 [ATC41563.1]
GH125
  EAAG1_001000 [ATC38493.1]
GH130
  EAAG1_002745 [ATC38825.1]
  EAAG1_002315 [ATC38743.1]
GH144
  EAAG1_008260 [ATC39847.1]
GH154
  EAAG1_017785 [ATC41617.1]
GH171
  EAAG1_016185 [ATC41322.1]
GHnc
  EAAG1_009580 [ATC40082.1]
GT1
  EAAG1_013445 [ATC41939.1]
GT2
  EAAG1_001060 [ATC41839.1]
  EAAG1_001760 [ATC38636.1]
  EAAG1_008160 [ATC39830.1]
  EAAG1_018470 [ATC41750.1]
  EAAG1_008130 [ATC39824.1]
  EAAG1_008015 [ATC39803.1]
  EAAG1_013050 [ATC40734.1]
  EAAG1_013025 [ATC40729.1]
  EAAG1_006405 [ATC39504.1]
  EAAG1_012590 [ATC40647.1]
  EAAG1_008165 [ATC39831.1]
  EAAG1_005295 [ATC39301.1]
  EAAG1_004385 [ATC39133.1]
GT4
  EAAG1_008920 (BshA) [ATC39966.1]
  EAAG1_001770 [ATC38638.1]
  EAAG1_008105 [ATC39819.1]
  EAAG1_013060 [ATC40735.1]
  EAAG1_004225 [ATC39101.1]
  EAAG1_008115 [ATC39821.1]
  EAAG1_008155 [ATC39829.1]
  EAAG1_008120 [ATC39822.1]
GT5
  EAAG1_001015 [ATC38496.1]
  EAAG1_007860 [ATC39773.1]
GT8
  EAAG1_008140 [ATC39826.1]
  EAAG1_008150 [ATC39828.1]
GT14
  EAAG1_008145 [ATC39827.1]
  EAAG1_008135 [ATC39825.1]
GT19
  EAAG1_013305 [ATC40782.1]
GT28
  EAAG1_012060 (MurG) [ATC40548.1]
GT30
  EAAG1_013165 [ATC40756.1]
GT32
  EAAG1_001260 [ATC38543.1]
  EAAG1_006635 [ATC39548.1]
GT35
  EAAG1_017470 [ATC41559.1]
GT51
  EAAG1_004635 [ATC39180.1]
  EAAG1_011050 [ATC40360.1]
GT119
  EAAG1_011430 [ATC40429.1]
  EAAG1_012055 [ATC40547.1]
GT129
  EAAG1_008125 [ATC39823.1]
GTnc
  EAAG1_008025 [ATC39805.1]
  EAAG1_007570 [ATC39720.1]
PL8
  EAAG1_007425 [ATC39691.1]
  EAAG1_007420 [ATC39690.1]
PL35
  EAAG1_007405 [ATC39687.1]
CE11
  EAAG1_005855 [ATC39409.1]
CE14
  EAAG1_013215 (Bshb1) [ATC40766.1]
AA10+CBM12
  EAAG1_006130 (fragment) [ATC41880.1]
CBM13
  EAAG1_000685 [ATC38435.1]
CBM20+CBM20+GH77
  EAAG1_013435 [ATC40807.1]
CBM32
  EAAG1_000310 [ATC38362.1]
CBM48+GH13
  EAAG1_001010 [ATC38495.1]
CBM50+CBM50+CBM50+CBM50
  EAAG1_010165 [ATC40193.1]

This is Elizabethkingia anophelis Ag1.